FMN biosynthesis in Streptosporangium sandarakinum

Class: Cofactor biosynthesis. Proteins placed by automatic annotation (unreviewed entries).

Sub-pathway: FMN from riboflavin (ATP route)
Step 1 of 1: riboflavin kinase (EC 2.7.1.26); FAD synthase (EC 2.7.7.2). Genes: HDA43_001413 (A0A852UW02)
  riboflavin + ATP = FMN + ADP + H(+) [RHEA:14357]
  FMN + ATP + H(+) = FAD + diphosphate [RHEA:17237]
